Pathway: Vancomycin resistance - Avibacterium volantium
KEGG pathway avt01502
Organism: Avibacterium volantium (Prokaryotes > Bacteria > other Gammaproteobacteria > Avibacterium)
The steps and any description are KEGG's general ones. This genome's genes are matched to them by orthology.
Class: Human Diseases > Drug resistance: antimicrobial

Vancomycin (VCM) is a glycopeptide antibiotic agent that inhibits the synthesis of peptidolgycan in the production of bacterial cell walls. It is active in most Gram-positive bacteria and acts by binding to the D-Ala-D-Ala C-terminus of pentapeptide, thus blocking the addition of subunits to the peptidoglycan backbone. The resistance to VCM was first described among enterococci in the late 1980s in Europe. Subsequently, vancomycin-resistant enteococci (VRE) have been observed in many countries. The genes encoding resistance are carried on plasmids that can tranfer themselves from cell to cell and on tranponsons that can jump from plamids to the chromosome. Up to now, at least six resistance operon types are characterized, namely VanA, VanB, VanC, VanD, VanE and VanG. The VanA and VanB operons are detected on plasmids or in the chromosome, whereas the rest are found in the chromosome. In addition, Streptomyces, which is non-pathogenic, non-glycopeptide-producing actinomycete, also shows high-level resistance to VCM. In Streptomyces, novel genes (vanK and vanJ) are characterized with no counterparts found in the resistance clusters of pathogenic bacteria. The expression of vancomycin resistance pathway is induced by the VanS-VanR two component system, and D-Ala-D-Lac or D-Ala-D-Ser dipsipeptides are formed in place of D-Ala-D-Ala dipeptide. Thus, VCM cannot bind to pentadepsipeptide[D-Lac] or pentadepsipeptide[D-Ser]. The D-Ala-D-Lac variation shows high levels of resistance to VCM, especially in VanA type, wheras the D-Ala-D-Ser variation shows low levels of resistance. The modified pepidoglycan can interact with cross-linking enzymes (PBPs), thus cell wall is successfully formed.

[Genes]
- ddlB (NCTC3438_00982): D-alanine--D-alanine ligase B [K01921; EC 6.3.2.4]
- alr (NCTC3438_01673): Alanine racemase, biosynthetic [K01775; EC 5.1.1.1]
- murF (NCTC3438_00976): UDP-N-acetylmuramoyl-tripeptide--D-alanyl-D-alanine ligase [K01929; EC 6.3.2.10]
- mraY (NCTC3438_00977): Phospho-N-acetylmuramoyl-pentapeptide-transferase [K01000; EC 2.7.8.13]
- murG (NCTC3438_00980): UDP-N-acetylglucosamine--N-acetylmuramyl-(pentapeptide) pyrophosphoryl-undecaprenol N-acetylglucosamine transferase [K02563; EC 2.4.1.227]
